# F511_21713 targets

Organism: Dorcoceras hygrometricum
Source: PlantRegMap
Method: promoter scan with the factor's binding motif, no further support

Genes with the motif in their promoter (433):
F511_36381, F511_19231, F511_01332, F511_18556, F511_10306, F511_13096, F511_21102, F511_22749, F511_25357, F511_03657, F511_22560, F511_07064, F511_36142, F511_38354, F511_34798, F511_28639, F511_30713, F511_07408, F511_31603, F511_46189, F511_10706, F511_28300, F511_34885, F511_31875, F511_06508,
F511_34600, F511_12198, F511_20318, F511_33131, F511_08596, F511_21850, F511_32859, F511_12508, F511_38011, F511_08102, F511_20148, F511_09372, F511_40775, F511_15773, F511_22097, F511_28519, F511_21859, F511_35565, F511_33291, F511_30145, F511_16600, F511_10765, F511_24160, F511_43798, F511_27861,
F511_37852, F511_04554, F511_39507, F511_43456, F511_04374, F511_24988, F511_37111, F511_09298, F511_19576, F511_32341, F511_04307, F511_30510, F511_05022, F511_33027, F511_34587, F511_29403, F511_31237, F511_34804, F511_43733, F511_29797, F511_21070, F511_09461, F511_42741, F511_34560, F511_10489,
F511_16405, F511_26636, F511_16159, F511_43103, F511_22029, F511_08537, F511_08207, F511_35122, F511_19157, F511_14371, F511_46705, F511_08017, F511_05275, F511_04054, F511_32871, F511_09257, F511_19573, F511_10231, F511_40374, F511_00102, F511_11032, F511_28080, F511_25930, F511_11382, F511_24493,
F511_24547, F511_43607, F511_37118, F511_23896, F511_21176, F511_37972, F511_19100, F511_12561, F511_21838, F511_13415, F511_38087, F511_05623, F511_21114, F511_47738, F511_28304, F511_23817, F511_17297, F511_40839, F511_05493, F511_10095, F511_33927, F511_08723, F511_09350, F511_02054, F511_40282,
F511_09690, F511_35328, F511_18788, F511_26700, F511_26820, F511_41539, F511_47507, F511_43256, F511_34892, F511_04860, F511_45404, F511_03486, F511_09269, F511_12320, F511_44123, F511_08618, F511_33869, F511_38859, F511_26028, F511_43696, F511_16341, F511_05095, F511_13786, F511_08638, F511_17824,
F511_00575, F511_19844, F511_44788, F511_23273, F511_29259, F511_03194, F511_29672, F511_38480, F511_32217, F511_07913, F511_06093, F511_35304, F511_03539, F511_02861, F511_37028, F511_24646, F511_26653, F511_15875, F511_13322, F511_37811, F511_35162, F511_07080, F511_35254, F511_35309, F511_33524,
F511_05372, F511_18506, F511_09375, F511_30961, F511_05373, F511_13861, F511_03640, F511_08076, F511_19441, F511_09808, F511_05332, F511_32152, F511_24626, F511_41613, F511_29515, F511_26771, F511_08114, F511_00080, F511_08699, F511_33203, F511_15158, F511_13206, F511_41995, F511_13935, F511_29757,
F511_13419, F511_09002, F511_10648, F511_40004, F511_09071, F511_03887, F511_22877, F511_12056, F511_25204, F511_32263, F511_47590, F511_26193, F511_36062, F511_14395, F511_46246, F511_46542, F511_15327, F511_02600, F511_13504, F511_37292, F511_15418, F511_40454, F511_15058, F511_03919, F511_39381,
F511_02112, F511_31937, F511_39061, F511_36004, F511_45582, F511_34095, F511_23526, F511_09670, F511_22546, F511_30409, F511_01136, F511_08784, F511_24341, F511_13950, F511_25126, F511_10130, F511_25134, F511_05732, F511_24654, F511_05181, F511_22787, F511_12058, F511_37538, F511_22792, F511_25907,
F511_31308, F511_17501, F511_22973, F511_43285, F511_19126, F511_21125, F511_08122, F511_34136, F511_14632, F511_10429, F511_30806, F511_14352, F511_36686, F511_36186, F511_41691, F511_25350, F511_15237, F511_36108, F511_00390, F511_23827, F511_34301, F511_40924, F511_22241, F511_24705, F511_30709,
F511_06826, F511_20376, F511_40305, F511_00173, F511_19258, F511_01954, F511_41457, F511_46638, F511_31933, F511_08101, F511_04467, F511_43308, F511_07930, F511_05272, F511_35327, F511_42281, F511_43437, F511_07603, F511_08052, F511_33309, F511_19058, F511_42861, F511_25322, F511_24762, F511_05537,
F511_04879, F511_08639, F511_18747, F511_27676, F511_30119, F511_20599, F511_14603, F511_33253, F511_36073, F511_04179, F511_46119, F511_19012, F511_38257, F511_05849, F511_46139, F511_35353, F511_02695, F511_23376, F511_25790, F511_34716, F511_15111, F511_13563, F511_04394, F511_24839, F511_28502,
F511_16552, F511_35723, F511_23198, F511_03688, F511_35132, F511_09942, F511_46464, F511_12934, F511_40650, F511_02123, F511_09993, F511_27114, F511_23199, F511_31368, F511_01473, F511_15882, F511_33452, F511_28011, F511_00691, F511_18045, F511_26024, F511_38357, F511_35261, F511_09454, F511_45533,
F511_15885, F511_12257, F511_32035, F511_29044, F511_36225, F511_25029, F511_15749, F511_12309, F511_27741, F511_27921, F511_06391, F511_02821, F511_35366, F511_26967, F511_08621, F511_23346, F511_43525, F511_08937, F511_16505, F511_06639, F511_04319, F511_31022, F511_32026, F511_35905, F511_18286,
F511_21911, F511_21888, F511_02350, F511_09371, F511_21882, F511_27657, F511_02191, F511_02376, F511_15506, F511_40950, F511_32053, F511_37349, F511_04970, F511_09230, F511_09626, F511_06000, F511_10784, F511_24518, F511_03560, F511_21907, F511_00855, F511_05220, F511_36191, F511_29158, F511_12857,
F511_35023, F511_34887, F511_27440, F511_13602, F511_22077, F511_34097, F511_33223, F511_13035, F511_39600, F511_22950, F511_18505, F511_00125, F511_04445, F511_18032, F511_16248, F511_14386, F511_12519, F511_28068, F511_43651, F511_35402, F511_14414, F511_15433, F511_27376, F511_22980, F511_17239,
F511_46263, F511_28153, F511_33292, F511_26422, F511_28321, F511_07113, F511_08530, F511_29963
